L-proline biosynthesis in Massilia aurea

Class: Amino-acid biosynthesis. Proteins placed by automatic annotation (unreviewed entries).

Sub-pathway: L-glutamate 5-semialdehyde from L-glutamate
Step 1 of 2: glutamate 5-kinase (EC 2.7.2.11). Genes: proB (NM04_10705, A0A422QLD9), proB (HD842_000032, A0A7W9U5D1)
  L-glutamate + ATP = L-glutamyl 5-phosphate + ADP [RHEA:14877]
Step 2 of 2: glutamate-5-semialdehyde dehydrogenase (EC 1.2.1.41). Genes: proA (NM04_12035, A0A422QKK5), proA (HD842_003537, A0A7X0CFK8)
  L-glutamate 5-semialdehyde + phosphate + NADP(+) = L-glutamyl 5-phosphate + NADPH + H(+) [RHEA:19541]

Sub-pathway: L-proline from L-glutamate 5-semialdehyde
Step 1 of 1: pyrroline-5-carboxylate reductase (EC 1.5.1.2). Genes: proC (NM04_09015, A0A422QMB0), proC (HD842_004221, A0A7W9X3X1)
  L-proline + NAD(+) = (S)-1-pyrroline-5-carboxylate + NADH + 2 H(+) [RHEA:14105]
  L-proline + NADP(+) = (S)-1-pyrroline-5-carboxylate + NADPH + 2 H(+) [RHEA:14109]
